# KEGG_SURVIVAL_OF_MOTOR_NEURON-RELATED-SPLICING_FACTOR_30

Organism: Populus trichocarpa
Source: PlantGSEA

survival of motor neuron-related-splicing factor 30

Genes (1):
- Potri.004G229200
